L-isoleucine biosynthesis in Streptomyces hawaiiensis

Class: Amino-acid biosynthesis. Proteins placed by automatic annotation (unreviewed entries).

Sub-pathway: 2-oxobutanoate from pyruvate
Step 1 of 3: (R)-citramalate synthase (EC 2.3.3.21). Genes: CEB94_28925 (A0A6G5RKP1)
  pyruvate + acetyl-CoA + H2O = (3R)-citramalate + CoA + H(+) [RHEA:19045]

Sub-pathway: L-isoleucine from 2-oxobutanoate
Step 1 of 4: acetolactate synthase (EC 2.2.1.6). Genes: CEB94_28810 (A0A6G5RJU5), CEB94_28805 (A0A6G5RKM0)
  2 pyruvate + H(+) = (2S)-2-acetolactate + CO2 [RHEA:25249]
Step 2 of 4: ketol-acid reductoisomerase (NADP(+)) (EC 1.1.1.86); ketol-acid reductoisomerase [NAD(P)(+)] (EC 1.1.1.383). Genes: ilvC (CEB94_28815, A0A6G5RKV1)
  (2R)-2,3-dihydroxy-3-methylbutanoate + NADP(+) = (2S)-2-acetolactate + NADPH + H(+) [RHEA:22068]
  (2R,3R)-2,3-dihydroxy-3-methylpentanoate + NADP(+) = (S)-2-ethyl-2-hydroxy-3-oxobutanoate + NADPH + H(+) [RHEA:13493]
Step 3 of 4: dihydroxy-acid dehydratase (EC 4.2.1.9). Genes: ilvD (CEB94_23205, A0A6G5RHB7)
  (2R,3R)-2,3-dihydroxy-3-methylpentanoate = (S)-3-methyl-2-oxopentanoate + H2O [RHEA:27694]
  (2R)-2,3-dihydroxy-3-methylbutanoate = 3-methyl-2-oxobutanoate + H2O [RHEA:24809]
Step 4 of 4: branched-chain-amino-acid transaminase (EC 2.6.1.42). Genes: CEB94_28895 (A0A6G5RKS2)
  L-valine + 2-oxoglutarate = 3-methyl-2-oxobutanoate + L-glutamate [RHEA:24813]
  L-isoleucine + 2-oxoglutarate = (S)-3-methyl-2-oxopentanoate + L-glutamate [RHEA:24801]
  L-leucine + 2-oxoglutarate = 4-methyl-2-oxopentanoate + L-glutamate [RHEA:18321]
